UMP biosynthesis via salvage pathway in Devosia crocina

Class: Pyrimidine metabolism. Proteins placed by automatic annotation (unreviewed entries).

Sub-pathway: UMP from uracil
Step 1 of 1: uracil phosphoribosyltransferase (EC 2.4.2.9). Genes: upp (SAMN05216456_2606, A0A1I7NPK3)
  UMP + diphosphate = 5-phospho-alpha-D-ribose 1-diphosphate + uracil [RHEA:13017]
